Organism: Rhodococcus koreensis. Proteins placed by automatic annotation (unreviewed entries).

Sub-pathway: CDP-diacylglycerol from sn-glycerol 3-phosphate
Step 3 of 3: phosphatidate cytidylyltransferase (EC 2.7.7.41). Genes: SAMN04490239_2300 (A0A1H4NI80)
  a 1,2-diacyl-sn-glycero-3-phosphate + CTP + H(+) = a CDP-1,2-diacyl-sn-glycerol + diphosphate [RHEA:16229]

Pathway: CDP-diacylglycerol biosynthesis (phospholipid metabolism) in Rhodococcus koreensis.
